Pathway: Biosynthesis of various siderophores - Salinivibrio kushneri
KEGG pathway sks00975
Organism: Salinivibrio kushneri (Prokaryotes > Bacteria > other Gammaproteobacteria > Salinivibrio)
Derived from the reference map by orthology, which does not show that the pathway is active here.
Class: Metabolism > Biosynthesis of other secondary metabolites

## Reactions
- Links L-Aspartate 4-semialdehyde and L-2,4-Diaminobutanoate. L-Glutamate + L-Aspartate 4-semialdehyde <=> 2-Oxoglutarate + L-2,4-Diaminobutanoate (R06977, EC 2.6.1.76). Catalysed by diaminobutyrate-2-oxoglutarate transaminase: ectB (FCN78_15330).
- Links L-2,4-Diaminobutanoate and 1,3-Diaminopropane. L-2,4-Diaminobutanoate <=> 1,3-Diaminopropane + CO2 (R07650, EC 4.1.1.86). Catalysed by L-2,4-diaminobutyrate decarboxylase: FCN78_15685.
